A KEGG organism pathway
Organism: Streptomyces atratus (Prokaryotes > Bacteria > Actinomycetota > Streptomyces)
Projected from a reference pathway through KEGG orthologs, so not all of it need apply to this organism.
Only part of this genome's gene assignments is listed here.

Reaction sequence 1:
(1) L-Glutamate => N-Acetyl-L-glutamate. Acetyl-CoA + L-Glutamate <=> CoA + N-Acetyl-L-glutamate (R00259, EC 2.3.1.1). Catalysed by amino-acid N-acetyltransferase: C5746_18760; glutamate N-acetyltransferase / amino-acid N-acetyltransferase: C5746_08365; N-acetylglutamate synthase: C5746_27180.
(2) N-Acetyl-L-glutamate => N-Acetyl-L-glutamate 5-phosphate. ATP + N-Acetyl-L-glutamate <=> ADP + N-Acetyl-L-glutamate 5-phosphate (R02649, EC 2.7.2.8). Catalysed by acetylglutamate kinase: argB (C5746_08360).
(3) N-Acetyl-L-glutamate 5-phosphate => N-Acetyl-L-glutamate 5-semialdehyde. N-Acetyl-L-glutamate 5-semialdehyde + Orthophosphate + NADP+ <=> N-Acetyl-L-glutamate 5-phosphate + NADPH + H+ (R03443, EC 1.2.1.38). Catalysed by N-acetyl-gamma-glutamyl-phosphate reductase: C5746_08370.
(4) N-Acetyl-L-glutamate 5-semialdehyde => N-Acetylornithine. N-Acetylornithine + 2-Oxoglutarate <=> N-Acetyl-L-glutamate 5-semialdehyde + L-Glutamate (R02283, EC 2.6.1.11). Catalysed by acetylornithine/N-succinyldiaminopimelate aminotransferase: C5746_08355.
(5) N-Acetylornithine => L-Ornithine. N-Acetylornithine + H2O <=> Acetate + L-Ornithine (R00669, EC 3.5.1.16). Catalysed by acetylornithine deacetylase: C5746_04420. Alternatively: N-Acetylornithine + L-Glutamate <=> L-Ornithine + N-Acetyl-L-glutamate (R02282, EC 2.3.1.35). Catalysed by glutamate N-acetyltransferase / amino-acid N-acetyltransferase: C5746_08365.

Reaction sequence 2:
(1) Ammonia => L-Glutamine. ATP + L-Glutamate + Ammonia <=> ADP + Orthophosphate + L-Glutamine (R00253, EC 6.3.1.2). Catalysed by glutamine synthetase: C5746_08515, glnA (C5746_12015), C5746_12100, glnA (C5746_12280).
(2) L-Glutamine => Carbamoyl phosphate. 2 ATP + L-Glutamine + HCO3- + H2O <=> 2 ADP + Orthophosphate + L-Glutamate + Carbamoyl phosphate (R00575, EC 6.3.5.5). Catalysed by carbamoyl-phosphate synthase large subunit: C5746_02650, carB (C5746_07850); carbamoyl-phosphate synthase small subunit: C5746_07855.
(3) Carbamoyl phosphate => L-Citrulline. Carbamoyl phosphate + L-Ornithine <=> Orthophosphate + L-Citrulline (R01398, EC 2.1.3.3). Catalysed by ornithine carbamoyltransferase: argF (C5746_31680).
(4) L-Citrulline => N-(L-Arginino)succinate. ATP + L-Citrulline + L-Aspartate <=> AMP + Diphosphate + N-(L-Arginino)succinate (R01954, EC 6.3.4.5). Catalysed by argininosuccinate synthase: C5746_08335, C5746_37935.
(5) N-(L-Arginino)succinate => L-Arginine. N-(L-Arginino)succinate <=> Fumarate + L-Arginine (R01086, EC 4.3.2.1). Catalysed by argininosuccinate lyase: argH (C5746_08330).
(6) L-Arginine => CO2 + Ammonia. L-Arginine + 2 H2O <=> L-Ornithine + CO2 + 2 Ammonia (R13308, EC 3.5.3.27). Catalysed by arginine dihydrolase: C5746_12455.

Further reactions:
* N-Acetyl-L-citrulline => L-Citrulline. N-Acetyl-L-citrulline + H2O <=> Acetate + L-Citrulline (R09107, EC 3.5.1.16). Catalysed by acetylornithine deacetylase: C5746_04420.
* L-Glutamate <=> Ammonia. L-Glutamate + NAD+ + H2O <=> 2-Oxoglutarate + Ammonia + NADH + H+ (R00243, EC 1.4.1.2, 1.4.1.3). Catalysed by glutamate dehydrogenase (NAD(P)+): C5746_35990; glutamate dehydrogenase: C5746_16345.
* L-Glutamate <=> Ammonia. L-Glutamate + NADP+ + H2O <=> 2-Oxoglutarate + Ammonia + NADPH + H+ (R00248, EC 1.4.1.3, 1.4.1.4). Catalysed by glutamate dehydrogenase (NAD(P)+): C5746_35990; glutamate dehydrogenase (NADP+): C5746_26195.
* L-Arginine <=> L-Citrulline. L-Arginine + H2O <=> L-Citrulline + Ammonia (R00552, EC 3.5.3.6). Catalysed by arginine deiminase: C5746_31675.
* L-Arginine <=> L-Citrulline. 2 L-Arginine + 3 Reduced flavodoxin + 4 Oxygen <=> 2 L-Citrulline + 2 Nitric oxide + 3 Oxidized flavodoxin + 4 H2O (R11711, EC 1.14.14.47). Catalysed by nitric-oxide synthase, bacterial: C5746_05230.
* L-Glutamine => Ammonia. L-Glutamine + H2O <=> L-Glutamate + Ammonia (R00256, EC 3.5.1.2, 6.3.5.5). Catalysed by glutaminase: glsA (C5746_03250); carbamoyl-phosphate synthase large subunit: C5746_02650, carB; carbamoyl-phosphate synthase small subunit: C5746_07855; phosphoribosylformylglycinamidine synthase subunit PurQ / glutaminase: C5746_21790.
* Urea => Ammonia + HCO3-. Urea + 2 H2O <=> HCO3- + 2 Ammonia (R13420, EC 3.5.1.5). Catalysed by urease subunit alpha: C5746_06390, C5746_18185, C5746_29370; urease subunit beta: C5746_06395; urease subunit gamma: C5746_06400; urease subunit gamma/beta: C5746_18190, ureA (C5746_29365).
* 2-Oxoglutarate => L-Glutamate. L-Alanine + 2-Oxoglutarate <=> Pyruvate + L-Glutamate (R00258, EC 2.6.1.2). Catalysed by alanine-synthesizing transaminase: C5746_10745, C5746_26320.
* 2-Oxoglutarate => L-Glutamate. L-Aspartate + 2-Oxoglutarate <=> Oxaloacetate + L-Glutamate (R00355, EC 2.6.1.1). Catalysed by aspartate aminotransferase: C5746_24605.

The pathway described above: Arginine biosynthesis - Streptomyces atratus
KEGG pathway sata00220
Class: Metabolism > Amino acid metabolism

Modules complete in this genome:
* Ornithine biosynthesis, glutamate => ornithine (M00028)
* Arginine biosynthesis, ornithine => arginine (M00844)
* Ornithine-ammonia cycle (M00978)
